Organism: Gemella bergeri ATCC 700627. Proteins placed by automatic annotation (unreviewed entries).

Member: tRNA-guanosine(34) preQ1 transglycosylase (EC 2.4.2.29). Genes: tgt (HMPREF1983_01506, U2Q013)
  7-aminomethyl-7-carbaguanine + guanosine(34) in tRNA = 7-aminomethyl-7-carbaguanosine(34) in tRNA + guanine [RHEA:24104]
Member: S-adenosylmethionine:tRNA ribosyltransferase-isomerase (EC 2.4.99.17). Genes: queA (HMPREF1983_01505, U2QIR2)
  7-aminomethyl-7-carbaguanosine(34) in tRNA + S-adenosyl-L-methionine = epoxyqueuosine(34) in tRNA + adenine + L-methionine + 2 H(+) [RHEA:32155]
Member: epoxyqueuosine reductase (EC 1.17.99.6). Genes: queH (HMPREF1983_00431, U2QAG9)
  epoxyqueuosine(34) in tRNA + AH2 = queuosine(34) in tRNA + A + H2O [RHEA:32159]

Pathway: tRNA-queuosine biosynthesis (trna modification) in Gemella bergeri ATCC 700627.
